Base excision repair - Microbacterium maritypicum
KEGG pathway mliq03410
Organism: Microbacterium maritypicum (Prokaryotes > Bacteria > Actinomycetota > Microbacterium)
Projected from a reference pathway through KEGG orthologs, so not all of it need apply to this organism.
Class: Genetic Information Processing > Replication and repair

[Genes]
NMQ05_11110: uracil-DNA glycosylase [K03648; EC 3.2.2.27]
NMQ05_10545: A/G-specific adenine glycosylase [K03575; EC 3.2.2.31]
NMQ05_17345: DNA-3-methyladenine glycosylase [K03652; EC 3.2.2.21]
mutM (NMQ05_09790): bifunctional DNA-formamidopyrimidine glycosylase/DNA-(apurinic or apyrimidinic site) lyase [K10563; EC 3.2.2.23, 4.2.99.18]
NMQ05_12340: Fpg/Nei family DNA glycosylase [K10563; EC 3.2.2.23, 4.2.99.18]
NMQ05_09355: Fpg/Nei family DNA glycosylase [K05522; EC 3.2.2.-, 4.2.99.18]
NMQ05_15035: Fpg/Nei family DNA glycosylase [K05522; EC 3.2.2.-, 4.2.99.18]
NMQ05_05515: helix-turn-helix domain-containing protein [K13529; EC 3.2.2.21]
NMQ05_02440: DNA-3-methyladenine glycosylase I [K01246; EC 3.2.2.20]
NMQ05_06175: exodeoxyribonuclease III [K01142; EC 3.1.11.2]
NMQ05_16575: exodeoxyribonuclease III [K01142; EC 3.1.11.2]
polA (NMQ05_09045): DNA polymerase I [K02335; EC 2.7.7.7]
ligA (NMQ05_09510): NAD-dependent DNA ligase LigA [K01972; EC 6.5.1.2]
